One subsystem of Gut microbiome atlas model msp_2011, a genome-scale metabolic model of unclassified Bacteroidales (metagenomic species pangenome msp_2011): 5 reactions.
The model file names no subsystems; reactions are grouped by the subsystem or pathway that their identifiers have in BiGG, VMH, KEGG or MetaCyc, so a group may be only a fragment of its pathway.

- H2O + LacCer → beta D-Galactose + Glucocerebroside in the cytosol. beta-D-Galactosyl-1,4-beta-D-glucosylceramide galactohydrolase (EC 3.2.1.23), no gene assigned.
- H2O + GM4 → Neu5Ac + Cerebroside in the cytosol. Acylneuraminyl hydrolase (EC 3.2.1.18), no gene assigned.
- H2O + Sulfatide → Sulfate + H+ + Cerebroside in the cytosol. Sulfatide sulfohydrolase (EC 3.1.6.1, 3.1.6.8), no gene assigned.
- H2O + LacCer → Galactose + Glucocerebroside in the cytosol. beta-D-Galactosyl-1,4-beta-D-glucosylceramide galactohydrolase (EC 3.2.1.23), no gene assigned.
- H2O + Digalactosylceramide → Galactose + Cerebroside in the cytosol. Digalactosylceramide galactohydrolase (EC 3.2.1.22), no gene assigned.

Subsystem: Sphingolipid metabolism